Lysine metabolism in Cryocola sp 340MFSha3 1
Subsystem of AGORA2 Cryocola sp 340MFSha3 1, a genome-scale metabolic model of Cryocola sp 340MFSha3 1, version 2.01. It holds 6 reactions and 5 genes.

- L-2-Amino-6-oxopimelate → H2O + H+ + 2,3,4,5-Tetrahydrodipicolinate in the cytosol. L-2-Amino-6-oxopimelate conversion to 2,3,4,5-Tetrahydrodipicolinate (spontaneous), no gene assigned.
- H2O + Succinyl-CoA + 2,3,4,5-Tetrahydrodipicolinate → CoA + N-Succinyl-2-L-amino-6-oxoheptanedioate in the cytosol. tetrahydrodipicolinate succinylase (EC 2.3.1.117), encoded by H284_RS0103320.
- H2O + N-Succinyl-LL-2,6-diaminoheptanedioate → LL-2,6-Diaminoheptanedioate + Succinate in the cytosol. succinyl-diaminopimelate desuccinylase (EC 3.5.1.18), encoded by H284_RS0103315.
- LL-2,6-Diaminoheptanedioate ⇌ meso-2,6-Diaminoheptanedioate in the cytosol. diaminopimelate epimerase (EC 5.1.1.7), encoded by H284_RS0117970.
- meso-2,6-Diaminoheptanedioate + H+ → CO2 + L-lysine in the cytosol. diaminopimelate decarboxylase (EC 4.1.1.20), encoded by H284_RS0103955.
- H+ + L-lysine → 1,5-Diaminopentane + CO2 in the cytosol. lysine decarboxylase (EC 4.1.1.18), encoded by H284_RS0115680.

Genes: H284_RS0103955, H284_RS0117970, H284_RS0115680, H284_RS0103315, H284_RS0103320